Organism: Triticum dicoccoides
Source: MapMan bin assignment (PLAZA 5.0)

Genes assigned to this bin (2):
- TRIDC1AG026200
- TRIDC1BG030750

MapMan bin: Cell cycle organisation > DNA replication > maturation > DNA ligase (LIG1)
Identifier: 13.2.4.3
Parent bin: Cell cycle organisation > DNA replication > maturation
